Arginine and proline metabolism - Shewanella xiamenensis
KEGG pathway sxm00330
Organism: Shewanella xiamenensis (Prokaryotes > Bacteria > other Gammaproteobacteria > Shewanella)
The steps and any description are KEGG's general ones. This genome's genes are matched to them by orthology.
Class: Metabolism > Amino acid metabolism

## Proline biosynthesis, glutamate => proline (module M00015, complete in this genome)
1. L-Glutamate => L-Glutamyl 5-phosphate. ATP + L-Glutamate <=> ADP + L-Glutamyl 5-phosphate (R00239, EC 2.7.2.11). Catalysed by glutamate 5-kinase: proB (MKD32_15845), proB (MKD32_20120).
2. L-Glutamyl 5-phosphate => L-Glutamate 5-semialdehyde. L-Glutamate 5-semialdehyde + Orthophosphate + NADP+ <=> L-Glutamyl 5-phosphate + NADPH + H+ (R03313, EC 1.2.1.41). Catalysed by glutamate-5-semialdehyde dehydrogenase: MKD32_15840, MKD32_20125.
3. L-Glutamate 5-semialdehyde <=> (S)-1-Pyrroline-5-carboxylate. L-Glutamate 5-semialdehyde <=> (S)-1-Pyrroline-5-carboxylate + H2O (R03314). Non-enzymatic.
4. (S)-1-Pyrroline-5-carboxylate <=> L-Proline. L-Proline + NADP+ <=> (S)-1-Pyrroline-5-carboxylate + NADPH + H+ (R01251, EC 1.5.1.2). Catalysed by pyrroline-5-carboxylate reductase: proC (MKD32_06205).

## Proline degradation, proline => glutamate (module M00970, complete in this genome)
1. L-Proline => (S)-1-Pyrroline-5-carboxylate. L-Proline + Quinone <=> (S)-1-Pyrroline-5-carboxylate + Hydroquinone (R01253, EC 1.5.5.2). Catalysed by RHH-type transcriptional regulator, proline utilization regulon repressor / proline dehydrogenase / delta 1-pyrroline-5-carboxylate dehydrogenase: putA (MKD32_04315).
2. (S)-1-Pyrroline-5-carboxylate <=> L-Glutamate 5-semialdehyde. L-Glutamate 5-semialdehyde <=> (S)-1-Pyrroline-5-carboxylate + H2O (R03314). Non-enzymatic.
3. L-Glutamate 5-semialdehyde => L-Glutamate. L-Glutamate 5-semialdehyde + NADP+ + H2O <=> L-Glutamate + NADPH + H+ (R13148, EC 1.2.1.88). Catalysed by RHH-type transcriptional regulator, proline utilization regulon repressor / proline dehydrogenase / delta 1-pyrroline-5-carboxylate dehydrogenase: putA.

## Arginine succinyltransferase pathway, arginine => glutamate (module M00879, partly present)
1. L-Arginine => N2-Succinyl-L-arginine. Succinyl-CoA + L-Arginine <=> CoA + N2-Succinyl-L-arginine (R00832, EC 2.3.1.109). Catalysed by arginine N-succinyltransferase: astA (MKD32_17915).
2. N2-Succinyl-L-arginine => N2-Succinyl-L-ornithine. N2-Succinyl-L-arginine + 2 H2O <=> N2-Succinyl-L-ornithine + CO2 + 2 Ammonia (R04189, EC 3.5.3.23). Catalysed by succinylarginine dihydrolase: astB (MKD32_08765).
3. N2-Succinyl-L-ornithine => N-Succinyl-L-glutamate 5-semialdehyde. Reaction R04217. No gene is listed for this step.
4. N-Succinyl-L-glutamate 5-semialdehyde => N-Succinyl-L-glutamate. N-Succinyl-L-glutamate 5-semialdehyde + NAD+ + H2O <=> N-Succinyl-L-glutamate + NADH + H+ (R05049, EC 1.2.1.71). Catalysed by succinylglutamic semialdehyde dehydrogenase: astD (MKD32_17910).
5. N-Succinyl-L-glutamate => L-Glutamate. N-Succinyl-L-glutamate + H2O <=> L-Glutamate + Succinate (R00411, EC 3.5.1.96). Catalysed by succinylglutamate desuccinylase: astE (MKD32_10425).

## Polyamine biosynthesis, arginine => agmatine => putrescine => spermidine (module M00133, partly present)
1. L-Arginine => Agmatine. L-Arginine <=> Agmatine + CO2 (R00566, EC 4.1.1.19). Catalysed by arginine decarboxylase: speA (MKD32_12570).
2. Agmatine => Putrescine. Reaction R01157. No gene is listed for this step.
3. New starting compound: S-Adenosyl-L-methionine => S-Adenosylmethioninamine. S-Adenosyl-L-methionine + H+ <=> S-Adenosylmethioninamine + CO2 (R00178, EC 4.1.1.50). Catalysed by S-adenosylmethionine decarboxylase: MKD32_12565.
4. S-Adenosylmethioninamine + Putrescine => Spermidine. S-Adenosylmethioninamine + Putrescine <=> 5'-Methylthioadenosine + Spermidine (R01920, EC 2.5.1.16). Catalysed by spermidine synthase: MKD32_04365.

## GABA biosynthesis, prokaryotes, putrescine => GABA (module M00136, partly present)
1. Putrescine => gamma-L-Glutamylputrescine. Reaction R07414. No gene is listed for this step.
2. gamma-L-Glutamylputrescine => gamma-Glutamyl-gamma-aminobutyraldehyde. gamma-L-Glutamylputrescine + H2O + Oxygen <=> gamma-Glutamyl-gamma-aminobutyraldehyde + Ammonia + Hydrogen peroxide (R07415, EC 1.4.3.-). Catalysed by gamma-glutamylputrescine oxidase: MKD32_11040, MKD32_15160, MKD32_15200.
3. gamma-Glutamyl-gamma-aminobutyraldehyde => 4-(L-gamma-Glutamylamino)butanoate. gamma-Glutamyl-gamma-aminobutyraldehyde + NAD+ + H2O <=> 4-(L-gamma-Glutamylamino)butanoate + NADH + H+ (R07417, EC 1.2.1.99). Catalysed by 4-(gamma-glutamylamino)butanal dehydrogenase: MKD32_05365. Alternatively: gamma-Glutamyl-gamma-aminobutyraldehyde + NADP+ + H2O <=> 4-(L-gamma-Glutamylamino)butanoate + NADPH + H+ (R07418, EC 1.2.1.99). Catalysed by 4-(gamma-glutamylamino)butanal dehydrogenase: MKD32_05365.
4. 4-(L-gamma-Glutamylamino)butanoate => 4-Aminobutanoate. Reaction R07419. No gene is listed for this step.

## Further reactions
  (S)-1-Pyrroline-5-carboxylate <=> L-Proline. L-Proline + NAD+ <=> (S)-1-Pyrroline-5-carboxylate + NADH + H+ (R01248, EC 1.5.1.2). Catalysed by pyrroline-5-carboxylate reductase: proC.
  L-Ornithine => Putrescine. L-Ornithine <=> Putrescine + CO2 (R00670, EC 4.1.1.17). Catalysed by ornithine decarboxylase: MKD32_02820, speF (MKD32_19280).
  4-Guanidinobutanamide => 4-Guanidinobutanoate. 4-Guanidinobutanamide + H2O <=> 4-Guanidinobutanoate + Ammonia (R03180, EC 3.5.1.4). Catalysed by amidase: MKD32_16895.
  Agmatine => N-Carbamoylputrescine. Agmatine + H2O <=> N-Carbamoylputrescine + Ammonia (R01416, EC 3.5.3.12). Catalysed by agmatine deiminase: aguA (MKD32_16900).
  Creatinine => N-Methylhydantoin. Creatinine + H2O <=> N-Methylhydantoin + Ammonia (R02922, EC 3.5.4.21). Catalysed by cytosine/creatinine deaminase: MKD32_14615.
  L-Glutamate 5-semialdehyde => L-Glutamate. L-Glutamate 5-semialdehyde + NAD+ + H2O <=> L-Glutamate + NADH + H+ (R00245, EC 1.2.1.88). Catalysed by RHH-type transcriptional regulator, proline utilization regulon repressor / proline dehydrogenase / delta 1-pyrroline-5-carboxylate dehydrogenase: putA.
  (S)-1-Pyrroline-5-carboxylate => L-Glutamate. (S)-1-Pyrroline-5-carboxylate + NAD+ + 2 H2O <=> L-Glutamate + NADH + H+ (R00707, EC 1.2.1.88). Catalysed by RHH-type transcriptional regulator, proline utilization regulon repressor / proline dehydrogenase / delta 1-pyrroline-5-carboxylate dehydrogenase: putA.
  L-1-Pyrroline-3-hydroxy-5-carboxylate => Hydroxyproline. Hydroxyproline + NAD+ <=> L-1-Pyrroline-3-hydroxy-5-carboxylate + NADH + H+ (R03291, EC 1.5.1.2). Catalysed by pyrroline-5-carboxylate reductase: proC.
  L-1-Pyrroline-3-hydroxy-5-carboxylate => Hydroxyproline. Hydroxyproline + NADP+ <=> L-1-Pyrroline-3-hydroxy-5-carboxylate + NADPH + H+ (R03293, EC 1.5.1.2). Catalysed by pyrroline-5-carboxylate reductase: proC.
  L-4-Hydroxyglutamate semialdehyde => L-erythro-4-Hydroxyglutamate. L-erythro-4-Hydroxyglutamate + NADH + H+ <=> L-4-Hydroxyglutamate semialdehyde + NAD+ + H2O (R05051, EC 1.2.1.88). Catalysed by RHH-type transcriptional regulator, proline utilization regulon repressor / proline dehydrogenase / delta 1-pyrroline-5-carboxylate dehydrogenase: putA.
  L-erythro-4-Hydroxyglutamate => (4R)-4-Hydroxy-2-oxoglutarate. L-erythro-4-Hydroxyglutamate + 2-Oxoglutarate <=> (4R)-4-Hydroxy-2-oxoglutarate + L-Glutamate (R05052, EC 2.6.1.1). Catalysed by aspartate aminotransferase: MKD32_09860.
  L-1-Pyrroline-3-hydroxy-5-carboxylate => L-erythro-4-Hydroxyglutamate. L-1-Pyrroline-3-hydroxy-5-carboxylate + NAD+ + 2 H2O <=> L-erythro-4-Hydroxyglutamate + NADH + H+ (R04444, EC 1.2.1.88). Catalysed by RHH-type transcriptional regulator, proline utilization regulon repressor / proline dehydrogenase / delta 1-pyrroline-5-carboxylate dehydrogenase: putA.
  L-1-Pyrroline-3-hydroxy-5-carboxylate => L-erythro-4-Hydroxyglutamate. L-1-Pyrroline-3-hydroxy-5-carboxylate + NADP+ + 2 H2O <=> L-erythro-4-Hydroxyglutamate + NADPH + H+ (R04445, EC 1.2.1.88). Catalysed by RHH-type transcriptional regulator, proline utilization regulon repressor / proline dehydrogenase / delta 1-pyrroline-5-carboxylate dehydrogenase: putA.
  Peptide => L-Proline. Peptide + H2O <=> L-Proline + Peptide (R00135, EC 3.4.11.5). Catalysed by proline iminopeptidase: MKD32_01765.

## Compounds on the reference map, across all species
Peptide; S-Adenosyl-L-methionine; Pyruvate; L-Glutamate; Glyoxylate; L-Arginine; L-Ornithine; Urea; Putrescine; L-Proline; Agmatine; Sarcosine; p-Coumaroyl-CoA; Creatine; Spermidine; 4-Aminobutanoate; Feruloyl-CoA; 5-Aminopentanoate; N-Carbamoylputrescine; L-Aspartate 4-semialdehyde; Nitric oxide; 4-Aminobutyraldehyde; Guanidinoacetate; Spermine; D-Proline; Creatinine; Homocarnosine; 1,3-Diaminopropane; 4-Guanidinobutanoate; N-Carbamoylsarcosine; 5-Amino-2-oxopentanoic acid; S-Adenosylmethioninamine; Hydroxyproline; L-Glutamate 5-semialdehyde; N-Acetyl-L-glutamate 5-semialdehyde; Nopaline; Phosphocreatine; N-Methylhydantoin; 4-Guanidinobutanal; N-Acetylputrescine; 4-Acetamidobutanoate; 4-Guanidinobutanamide; Phosphoguanidinoacetate; L-Glutamyl 5-phosphate; N2-Succinyl-L-arginine; Norspermidine; N2-Succinyl-L-ornithine; 1-Pyrroline-2-carboxylate; 5-Guanidino-2-oxopentanoate; (S)-1-Pyrroline-5-carboxylate; Octopine; L-1-Pyrroline-3-hydroxy-5-carboxylate; trans-3-Hydroxy-L-proline; N-Succinyl-L-glutamate; N-Succinyl-L-glutamate 5-semialdehyde; N(omega)-Hydroxyarginine; N4-Acetylaminobutanal; L-4-Hydroxyglutamate semialdehyde; L-Arginine phosphate; (4R)-4-Hydroxy-2-oxoglutarate; L-erythro-4-Hydroxyglutamate; Feruloylputrescine; gamma-L-Glutamylputrescine; gamma-Glutamyl-gamma-aminobutyraldehyde; 4-(L-gamma-Glutamylamino)butanoate; Carboxyspermidine; Carboxynorspermidine; p-Coumaroylputrescine; cis-3-Hydroxy-L-proline; N1-(3-Aminopropyl)agmatine; N1-[(S)-3-amino-3-carboxypropyl]agmatine

## Modules complete in this genome
  Proline biosynthesis, glutamate => proline (M00015)
  Proline degradation, proline => glutamate (M00970)

## Related pathways
  Citrate cycle (TCA cycle); Arginine biosynthesis; Alanine, aspartate and glutamate metabolism; Glycine, serine and threonine metabolism; Cysteine and methionine metabolism; Lysine degradation; beta-Alanine metabolism; D-Amino acid metabolism; Glutathione metabolism; Glyoxylate and dicarboxylate metabolism; Butanoate metabolism; Pantothenate and CoA biosynthesis
